L-cysteine biosynthesis in Shewanella woodyi ATCC 51908

Class: Amino-acid biosynthesis. Proteins placed by automatic annotation (unreviewed entries).

Sub-pathway: L-cysteine from L-serine
Step 1 of 2: serine O-acetyltransferase (EC 2.3.1.30). Genes: Swoo_0438 (B1KQ81)
  L-serine + acetyl-CoA = O-acetyl-L-serine + CoA [RHEA:24560]
Step 2 of 2: cysteine synthase (EC 2.5.1.47). Genes: Swoo_2857 (B1KJU5)
  O-acetyl-L-serine + hydrogen sulfide = L-cysteine + acetate [RHEA:14829]
